# OR11H6
Organism: Homo sapiens
Evidence: text mining, prediction, high-throughput screens or automatic expansion of pathway diagrams; not curated as such by hand
Identifier: Q8NGC7
Protein name: Olfactory receptor 11H6

Text-mined or predicted regulation:
- Transcription factors without a cited paper, each regulates transcription of OR11H6: CEBPA [PAZAR, DoRothEA confidence D]

Intercellular roles and location: cell surface, extracellular, plasma membrane, plasma membrane transmembrane, receptor, transmembrane